Zpz_sc00103.1.g00570.1.am.mk targets (part 3 of 3)
Zoysia pacifica, PlantRegMap

Genes with the motif in their promoter, continued:
Zpz_sc07187.1.g00010.1.am.mk, Zpz_sc03280.1.g00050.1.am.mk, Zpz_sc00399.1.g00280.1.am.mk, Zpz_sc00729.1.g00050.1.am.mk, Zpz_sc00448.1.g00280.1.am.mk, Zpz_sc01990.1.g00070.1.am.mkhc, Zpz_sc00973.1.g00120.1.sm.mkhc, Zpz_sc00459.1.g00010.1.am.mk, Zpz_sc01460.1.g00070.1.am.mk, Zpz_sc00016.1.g00940.1.sm.mkhc, Zpz_sc01505.1.g00060.1.sm.mkhc, Zpz_sc00421.1.g00050.1.am.mk, Zpz_sc01539.1.g00160.1.sm.mkhc, Zpz_sc00327.1.g00160.1.am.mk, Zpz_sc01449.1.g00040.1.am.mkhc, Zpz_sc07957.1.g00010.1.am.mk, Zpz_sc01160.1.g00050.1.am.mkhc, Zpz_sc00535.1.g00330.1.am.mk, Zpz_sc00508.1.g00020.1.sm.mk, Zpz_sc00767.1.g00050.1.sm.mkhc, Zpz_sc01031.1.g00050.1.sm.mk, Zpz_sc01749.1.g00010.1.am.mk, Zpz_sc02817.1.g00030.1.am.mk, Zpz_sc00943.1.g00080.1.am.mk, Zpz_sc00244.1.g00010.1.am.mk,
Zpz_sc00079.1.g00640.1.am.mk, Zpz_sc02356.1.g00040.1.am.mk, Zpz_sc00418.1.g00030.1.am.mk, Zpz_sc00103.1.g00230.1.sm.mkhc, Zpz_sc00772.1.g00210.1.sm.mkhc, Zpz_sc00315.1.g00200.1.am.mkhc, Zpz_sc01545.1.g00030.1.sm.mk, Zpz_sc02398.1.g00070.1.am.mk, Zpz_sc00483.1.g00250.1.am.mk, Zpz_sc00207.1.g00060.1.sm.mkhc, Zpz_sc01051.1.g00070.1.am.mk, Zpz_sc00091.1.g00760.1.am.mk, Zpz_sc03667.1.g00010.1.am.mk, Zpz_sc03006.1.g00010.1.am.mk, Zpz_sc00653.1.g00130.1.sm.mkhc, Zpz_sc00293.1.g00130.1.am.mk, Zpz_sc01059.1.g00080.1.sm.mk, Zpz_sc04215.1.g00010.1.am.mk, Zpz_sc01171.1.g00080.1.am.mkhc, Zpz_sc00686.1.g00170.1.am.mk, Zpz_sc00251.1.g00340.1.sm.mk, Zpz_sc05041.1.g00010.1.am.mk, Zpz_sc00060.1.g00390.1.am.mk, Zpz_sc06486.1.g00030.1.am.mk, Zpz_sc01553.1.g00060.1.sm.mk,
Zpz_sc00943.1.g00160.1.sm.mkhc, Zpz_sc00804.1.g00140.1.am.mk, Zpz_sc00244.1.g00180.1.am.mk, Zpz_sc01253.1.g00200.1.sm.mk, Zpz_sc03543.1.g00030.1.am.mk, Zpz_sc05089.1.g00010.1.sm.mkhc, Zpz_sc00033.1.g00750.1.am.mk, Zpz_sc00418.1.g00240.1.am.mkhc, Zpz_sc03000.1.g00040.1.am.mk, Zpz_sc01739.1.g00020.1.sm.mkhc, Zpz_sc01920.1.g00010.1.am.mk, Zpz_sc03221.1.g00020.1.sm.mkhc, Zpz_sc03221.1.g00070.1.am.mk, Zpz_sc03949.1.g00050.1.am.mk, Zpz_sc00627.1.g00280.1.am.mk, Zpz_sc00018.1.g00470.1.am.mk, Zpz_sc02550.1.g00060.1.am.mk, Zpz_sc00172.1.g00370.1.sm.mk, Zpz_sc00076.1.g00060.1.am.mk, Zpz_sc00665.1.g00150.1.sm.mk, Zpz_sc02513.1.g00050.1.sm.mk, Zpz_sc00692.1.g00060.1.am.mkhc, Zpz_sc03940.1.g00020.1.sm.mk, Zpz_sc04461.1.g00020.1.am.mk, Zpz_sc00576.1.g00070.1.am.mk,
Zpz_sc03178.1.g00020.1.am.mk, Zpz_sc00304.1.g00320.1.am.mk, Zpz_sc05388.1.g00020.1.am.mk, Zpz_sc01978.1.g00010.1.am.mk, Zpz_sc00400.1.g00140.1.sm.mk, Zpz_sc00693.1.g00040.1.am.mk, Zpz_sc02186.1.g00020.1.am.mk, Zpz_sc00047.1.g00540.1.am.mk, Zpz_sc02758.1.g00010.1.am.mk, Zpz_sc03711.1.g00040.1.am.mk, Zpz_sc01862.1.g00170.1.am.mkhc, Zpz_sc00055.1.g00580.1.am.mk, Zpz_sc00865.1.g00300.1.am.mk, Zpz_sc01146.1.g00250.1.sm.mkhc, Zpz_sc00639.1.g00060.1.am.mk, Zpz_sc00200.1.g00320.1.sm.mkhc, Zpz_sc00890.1.g00030.1.sm.mkhc, Zpz_sc01152.1.g00010.1.sm.mkhc, Zpz_sc00347.1.g00220.1.am.mk, Zpz_sc01031.1.g00010.1.sm.mkhc, Zpz_sc00018.1.g00100.1.am.mk, Zpz_sc00944.1.g00070.1.sm.mk, Zpz_sc03840.1.g00010.1.am.mk, Zpz_sc02918.1.g00040.1.am.mk, Zpz_sc01255.1.g00050.1.am.mk,
Zpz_sc00294.1.g00280.1.am.mk, Zpz_sc00235.1.g00180.1.am.mk, Zpz_sc01499.1.g00110.1.am.mk, Zpz_sc00108.1.g00440.1.am.mk, Zpz_sc03629.1.g00070.1.am.mk, Zpz_sc02287.1.g00070.1.sm.mk, Zpz_sc00759.1.g00040.1.sm.mk, Zpz_sc01391.1.g00080.1.am.mk, Zpz_sc01156.1.g00130.1.am.mk, Zpz_sc02075.1.g00170.1.sm.mkhc, Zpz_sc01899.1.g00060.1.sm.mk, Zpz_sc01301.1.g00100.1.am.mk, Zpz_sc00793.1.g00270.1.am.mkhc, Zpz_sc03743.1.g00010.1.am.mk, Zpz_sc01105.1.g00190.1.sm.mk, Zpz_sc00035.1.g00010.1.am.mk, Zpz_sc00819.1.g00080.1.am.mkhc, Zpz_sc00140.1.g00380.1.am.mkhc, Zpz_sc00627.1.g00270.1.am.mk, Zpz_sc02020.1.g00060.1.sm.mk, Zpz_sc00644.1.g00080.1.am.mk, Zpz_sc09125.1.g00010.1.am.mk, Zpz_sc01799.1.g00090.1.am.mk, Zpz_sc02619.1.g00080.1.am.mk, Zpz_sc00074.1.g00670.1.sm.mk,
Zpz_sc05917.1.g00010.1.am.mk, Zpz_sc03478.1.g00050.1.am.mk, Zpz_sc00405.1.g00030.1.am.mk, Zpz_sc01794.1.g00020.1.am.mk, Zpz_sc00869.1.g00050.1.am.mk, Zpz_sc00279.1.g00400.1.am.mk, Zpz_sc00361.1.g00300.1.am.mk, Zpz_sc00104.1.g00030.1.sm.mkhc, Zpz_sc04733.1.g00010.1.am.mk, Zpz_sc00193.1.g00090.1.sm.mk, Zpz_sc00203.1.g00040.1.am.mk, Zpz_sc00167.1.g00300.1.am.mk, Zpz_sc01740.1.g00040.1.sm.mk, Zpz_sc01222.1.g00060.1.sm.mkhc, Zpz_sc00579.1.g00060.1.am.mk, Zpz_sc00418.1.g00010.1.am.mk, Zpz_sc00497.1.g00160.1.am.mk, Zpz_sc00496.1.g00100.1.am.mk, Zpz_sc01550.1.g00070.1.sm.mkhc, Zpz_sc00303.1.g00050.1.am.mkhc, Zpz_sc00404.1.g00040.1.sm.mkhc, Zpz_sc00198.1.g00170.1.am.mk, Zpz_sc00176.1.g00100.1.sm.mk, Zpz_sc01793.1.g00130.1.am.mk, Zpz_sc03066.1.g00040.1.sm.mkhc,
Zpz_sc03453.1.g00020.1.sm.mkhc, Zpz_sc03645.1.g00020.1.am.mk, Zpz_sc00505.1.g00060.1.am.mk, Zpz_sc03475.1.g00040.1.sm.mkhc, Zpz_sc01454.1.g00240.1.sm.mkhc, Zpz_sc02393.1.g00080.1.am.mk, Zpz_sc00287.1.g00190.1.sm.mk, Zpz_sc02487.1.g00110.1.sm.mkhc, Zpz_sc00032.1.g00020.1.am.mk, Zpz_sc03347.1.g00040.1.am.mk, Zpz_sc01823.1.g00040.1.sm.mkhc, Zpz_sc03461.1.g00020.1.am.mkhc, Zpz_sc02981.1.g00010.1.am.mk, Zpz_sc01284.1.g00090.1.sm.mkhc, Zpz_sc00777.1.g00130.1.sm.mkhc, Zpz_sc00555.1.g00160.1.am.mk, Zpz_sc00140.1.g00470.1.sm.mkhc, Zpz_sc00288.1.g00030.1.am.mk, Zpz_sc01275.1.g00010.1.am.mk, Zpz_sc03798.1.g00010.1.sm.mk, Zpz_sc01080.1.g00200.1.sm.mkhc, Zpz_sc00141.1.g00220.1.am.mk, Zpz_sc05987.1.g00010.1.am.mk, Zpz_sc01331.1.g00070.1.am.mk, Zpz_sc01617.1.g00060.1.am.mk,
Zpz_sc00945.1.g00070.1.sm.mkhc, Zpz_sc02326.1.g00040.1.sm.mkhc, Zpz_sc02016.1.g00100.1.am.mk, Zpz_sc01534.1.g00030.1.sm.mk, Zpz_sc03328.1.g00050.1.sm.mk, Zpz_sc11152.1.g00010.1.sm.mk, Zpz_sc00244.1.g00290.1.am.mk, Zpz_sc00167.1.g00020.1.sm.mk, Zpz_sc00073.1.g00290.1.am.mkhc, Zpz_sc00174.1.g00590.1.am.mkhc, Zpz_sc00069.1.g00590.1.sm.mk, Zpz_sc01007.1.g00050.1.sm.mkhc, Zpz_sc01893.1.g00080.1.am.mk, Zpz_sc00304.1.g00040.1.am.mk, Zpz_sc06429.1.g00010.1.am.mk, Zpz_sc00693.1.g00020.1.am.mkhc, Zpz_sc04947.1.g00010.1.am.mk, Zpz_sc01198.1.g00010.1.am.mk, Zpz_sc00014.1.g00440.1.sm.mkhc, Zpz_sc04365.1.g00010.1.sm.mk, Zpz_sc01644.1.g00050.1.am.mk, Zpz_sc00413.1.g00160.1.sm.mkhc, Zpz_sc00627.1.g00300.1.sm.mkhc, Zpz_sc03534.1.g00090.1.sm.mkhc, Zpz_sc01370.1.g00120.1.am.mk,
Zpz_sc01801.1.g00060.1.am.mk, Zpz_sc00238.1.g00470.1.am.mk, Zpz_sc04413.1.g00030.1.am.mk, Zpz_sc00042.1.g00220.1.am.mk, Zpz_sc03013.1.g00040.1.sm.mkhc, Zpz_sc02830.1.g00020.1.sm.mkhc, Zpz_sc04527.1.g00010.1.am.mk, Zpz_sc00979.1.g00020.1.am.mk, Zpz_sc00270.1.g00060.1.am.mk, Zpz_sc04492.1.g00030.1.am.mk, Zpz_sc00209.1.g00470.1.am.mk, Zpz_sc00055.1.g00460.1.am.mk, Zpz_sc00822.1.g00010.1.sm.mk, Zpz_sc01893.1.g00070.1.am.mk, Zpz_sc06537.1.g00010.1.am.mk, Zpz_sc01124.1.g00010.1.sm.mk, Zpz_sc00199.1.g00160.1.sm.mk, Zpz_sc00948.1.g00100.1.am.mk, Zpz_sc00442.1.g00080.1.sm.mk, Zpz_sc02132.1.g00060.1.sm.mkhc, Zpz_sc00032.1.g00070.1.sm.mkhc, Zpz_sc01744.1.g00030.1.sm.mk, Zpz_sc02671.1.g00050.1.am.mk, Zpz_sc03677.1.g00010.1.am.mk, Zpz_sc00504.1.g00020.1.sm.mkhc,
Zpz_sc07888.1.g00010.1.am.mk, Zpz_sc00032.1.g00030.1.es.mkhc, Zpz_sc02272.1.g00080.1.am.mk, Zpz_sc02926.1.g00010.1.am.mk, Zpz_sc00372.1.g00330.1.sm.mk, Zpz_sc01165.1.g00190.1.am.mkhc, Zpz_sc01819.1.g00080.1.sm.mk, Zpz_sc04958.1.g00020.1.am.mk, Zpz_sc00800.1.g00020.1.sm.mkhc, Zpz_sc00011.1.g00100.1.am.mk, Zpz_sc04125.1.g00020.1.am.mk, Zpz_sc05328.1.g00010.1.am.mk, Zpz_sc00353.1.g00120.1.am.mk, Zpz_sc01499.1.g00030.1.am.mk, Zpz_sc04893.1.g00020.1.am.mk, Zpz_sc03483.1.g00010.1.am.mk, Zpz_sc02837.1.g00040.1.sm.mkhc, Zpz_sc00034.1.g00570.1.am.mk, Zpz_sc00001.1.g03180.1.am.mk, Zpz_sc00043.1.g00560.1.am.mk, Zpz_sc01185.1.g00190.1.am.mk, Zpz_sc00302.1.g00170.1.am.mk, Zpz_sc02326.1.g00050.1.am.mk, Zpz_sc02083.1.g00050.1.sm.mk, Zpz_sc01642.1.g00140.1.sm.mk,
Zpz_sc00148.1.g00680.1.sm.mk, Zpz_sc07045.1.g00010.1.am.mk, Zpz_sc02225.1.g00010.1.am.mk, Zpz_sc09451.1.g00010.1.am.mk, Zpz_sc01236.1.g00060.1.am.mk, Zpz_sc06270.1.g00010.1.am.mk, Zpz_sc00341.1.g00220.1.sm.mk, Zpz_sc00341.1.g00140.1.am.mkhc, Zpz_sc01467.1.g00010.1.sm.mkhc, Zpz_sc01270.1.g00050.1.sm.mk, Zpz_sc00038.1.g00210.1.am.mk, Zpz_sc00321.1.g00230.1.sm.mk, Zpz_sc04418.1.g00020.1.sm.mkhc, Zpz_sc00080.1.g00270.1.sm.mk, Zpz_sc01305.1.g00060.1.am.mk, Zpz_sc00466.1.g00350.1.am.mk, Zpz_sc02481.1.g00120.1.sm.mk, Zpz_sc00144.1.g00010.1.am.mk, Zpz_sc00287.1.g00110.1.am.mk, Zpz_sc00045.1.g00270.1.am.mk, Zpz_sc01414.1.g00020.1.am.mk, Zpz_sc02768.1.g00030.1.am.mk, Zpz_sc03856.1.g00010.1.am.mkhc, Zpz_sc00091.1.g00270.1.sm.mkhc, Zpz_sc02682.1.g00010.1.sm.mk,
Zpz_sc02380.1.g00040.1.am.mk, Zpz_sc00817.1.g00110.1.sm.mk, Zpz_sc01635.1.g00090.1.am.mkhc, Zpz_sc00051.1.g00100.1.sm.mk, Zpz_sc01494.1.g00040.1.am.mk, Zpz_sc00476.1.g00390.1.am.mk, Zpz_sc00404.1.g00080.1.sm.mkhc, Zpz_sc00744.1.g00100.1.am.mk, Zpz_sc00496.1.g00110.1.am.mk, Zpz_sc02271.1.g00050.1.sm.mk, Zpz_sc02532.1.g00020.1.am.mk, Zpz_sc03236.1.g00070.1.am.mk, Zpz_sc03263.1.g00050.1.am.mk, Zpz_sc00959.1.g00090.1.am.mk, Zpz_sc00142.1.g00200.1.am.mk, Zpz_sc00859.1.g00100.1.am.mk, Zpz_sc01211.1.g00190.1.am.mk, Zpz_sc00034.1.g00840.1.es.mkhc, Zpz_sc05969.1.g00020.1.sm.mk, Zpz_sc00159.1.g00110.1.sm.mk, Zpz_sc01220.1.g00080.1.am.mk, Zpz_sc01056.1.g00180.1.sm.mkhc, Zpz_sc00760.1.g00120.1.am.mk, Zpz_sc00006.1.g00400.1.am.mk, Zpz_sc01279.1.g00020.1.am.mk,
Zpz_sc03222.1.g00050.1.sm.mkhc, Zpz_sc02950.1.g00010.1.am.mk, Zpz_sc03291.1.g00030.1.am.mk, Zpz_sc00045.1.g00740.1.am.mk, Zpz_sc03438.1.g00050.1.am.mk, Zpz_sc00045.1.g00140.1.am.mk, Zpz_sc02089.1.g00040.1.am.mk, Zpz_sc00177.1.g00230.1.sm.mk, Zpz_sc00063.1.g00020.1.am.mk, Zpz_sc02864.1.g00030.1.sm.mk, Zpz_sc02157.1.g00050.1.am.mk, Zpz_sc01185.1.g00250.1.sm.mk, Zpz_sc00404.1.g00190.1.am.mk, Zpz_sc00531.1.g00050.1.sm.mk, Zpz_sc00708.1.g00190.1.am.mkhc, Zpz_sc00008.1.g00700.1.am.mkhc, Zpz_sc00535.1.g00320.1.am.mkhc, Zpz_sc01115.1.g00040.1.sm.mk, Zpz_sc01238.1.g00100.1.am.mk, Zpz_sc03073.1.g00030.1.am.mk, Zpz_sc00370.1.g00030.1.sm.mk, Zpz_sc05447.1.g00010.1.am.mk, Zpz_sc00031.1.g00320.1.sm.mk, Zpz_sc00187.1.g00490.1.sm.mkhc, Zpz_sc02173.1.g00010.1.am.mk,
Zpz_sc01706.1.g00030.1.am.mk, Zpz_sc03032.1.g00090.1.sm.mk, Zpz_sc00393.1.g00140.1.am.mkhc, Zpz_sc03292.1.g00020.1.am.mk, Zpz_sc00544.1.g00070.1.am.mk, Zpz_sc00949.1.g00050.1.am.mk, Zpz_sc02996.1.g00030.1.am.mk, Zpz_sc00229.1.g00180.1.am.mk, Zpz_sc03635.1.g00020.1.am.mk, Zpz_sc02202.1.g00100.1.am.mk, Zpz_sc00058.1.g00870.1.sm.mkhc, Zpz_sc02579.1.g00040.1.am.mk, Zpz_sc00041.1.g00430.1.sm.mkhc, Zpz_sc00550.1.g00050.1.sm.mkhc, Zpz_sc00578.1.g00220.1.am.mk, Zpz_sc01339.1.g00130.1.am.mk, Zpz_sc02551.1.g00020.1.am.mk, Zpz_sc00948.1.g00030.1.sm.mkhc, Zpz_sc02951.1.g00030.1.sm.mk, Zpz_sc00986.1.g00080.1.sm.mk, Zpz_sc04196.1.g00010.1.am.mk, Zpz_sc00079.1.g00130.1.sm.mk, Zpz_sc10101.1.g00010.1.am.mk, Zpz_sc01255.1.g00120.1.am.mk, Zpz_sc02840.1.g00090.1.am.mk,
Zpz_sc00002.1.g00200.1.es.mkhc, Zpz_sc03459.1.g00010.1.sm.mkhc, Zpz_sc01447.1.g00060.1.am.mk, Zpz_sc01471.1.g00030.1.sm.mkhc, Zpz_sc03028.1.g00060.1.am.mk, Zpz_sc00277.1.g00100.1.sm.mkhc, Zpz_sc01857.1.g00140.1.am.mk, Zpz_sc00028.1.g00240.1.am.mk, Zpz_sc00756.1.g00020.1.am.mk, Zpz_sc04194.1.g00010.1.am.mk, Zpz_sc00876.1.g00060.1.am.mk, Zpz_sc00179.1.g00050.1.sm.mk, Zpz_sc00109.1.g00570.1.sm.mkhc, Zpz_sc00529.1.g00120.1.am.mkhc, Zpz_sc04464.1.g00040.1.sm.mkhc, Zpz_sc00209.1.g00440.1.sm.mkhc, Zpz_sc00699.1.g00130.1.am.mk, Zpz_sc02954.1.g00070.1.am.mk, Zpz_sc04612.1.g00010.1.am.mk, Zpz_sc04174.1.g00040.1.sm.mk, Zpz_sc00859.1.g00220.1.am.mk, Zpz_sc01954.1.g00040.1.am.mk, Zpz_sc01887.1.g00100.1.am.mk, Zpz_sc00987.1.g00020.1.sm.mkhc, Zpz_sc00152.1.g00230.1.am.mk,
Zpz_sc01094.1.g00070.1.am.mk, Zpz_sc02114.1.g00040.1.am.mk, Zpz_sc00341.1.g00160.1.am.mk, Zpz_sc00494.1.g00010.1.sm.mk, Zpz_sc00439.1.g00130.1.am.mk, Zpz_sc01344.1.g00030.1.am.mkhc, Zpz_sc00022.1.g00490.1.am.mk, Zpz_sc00024.1.g00660.1.am.mk, Zpz_sc02785.1.g00010.1.am.mk, Zpz_sc01027.1.g00170.1.sm.mkhc, Zpz_sc01108.1.g00090.1.am.mk, Zpz_sc01330.1.g00150.1.am.mk, Zpz_sc00908.1.g00080.1.am.mk, Zpz_sc01263.1.g00150.1.am.mk, Zpz_sc01212.1.g00040.1.sm.mkhc, Zpz_sc00007.1.g00930.1.sm.mk, Zpz_sc03526.1.g00080.1.sm.mk, Zpz_sc00097.1.g00540.1.sm.mkhc, Zpz_sc00130.1.g00230.1.am.mk, Zpz_sc00676.1.g00100.1.am.mk, Zpz_sc02384.1.g00030.1.am.mk, Zpz_sc00797.1.g00150.1.sm.mk, Zpz_sc00209.1.g00480.1.am.mk, Zpz_sc00621.1.g00250.1.sm.mk, Zpz_sc03116.1.g00050.1.am.mk,
Zpz_sc01454.1.g00210.1.am.mk, Zpz_sc02239.1.g00090.1.am.mk, Zpz_sc01599.1.g00020.1.sm.mk, Zpz_sc00174.1.g00030.1.am.mk, Zpz_sc00269.1.g00130.1.sm.mk, Zpz_sc00273.1.g00100.1.am.mk, Zpz_sc01653.1.g00160.1.am.mk, Zpz_sc01378.1.g00070.1.sm.mk, Zpz_sc06486.1.g00020.1.sm.mk, Zpz_sc00258.1.g00490.1.sm.mk, Zpz_sc06186.1.g00010.1.am.mk, Zpz_sc02764.1.g00020.1.am.mk, Zpz_sc01499.1.g00020.1.am.mkhc, Zpz_sc00255.1.g00040.1.am.mk, Zpz_sc02692.1.g00070.1.sm.mk, Zpz_sc00020.1.g00430.1.am.mk, Zpz_sc01145.1.g00220.1.sm.mkhc, Zpz_sc01471.1.g00080.1.am.mk, Zpz_sc04051.1.g00010.1.am.mkhc, Zpz_sc02431.1.g00130.1.am.mk, Zpz_sc00768.1.g00140.1.am.mk, Zpz_sc01069.1.g00130.1.am.mk, Zpz_sc00701.1.g00080.1.sm.mk, Zpz_sc00170.1.g00090.1.am.mk, Zpz_sc03319.1.g00100.1.am.mk,
Zpz_sc00002.1.g01750.1.am.mk, Zpz_sc02710.1.g00040.1.am.mk, Zpz_sc02768.1.g00020.1.am.mkhc, Zpz_sc03529.1.g00020.1.am.mk, Zpz_sc01811.1.g00150.1.am.mk, Zpz_sc02349.1.g00010.1.am.mk, Zpz_sc00047.1.g00230.1.sm.mkhc, Zpz_sc01667.1.g00080.1.sm.mk, Zpz_sc00383.1.g00090.1.am.mk, Zpz_sc02246.1.g00060.1.sm.mk, Zpz_sc02650.1.g00010.1.am.mk, Zpz_sc01212.1.g00200.1.sm.mkhc, Zpz_sc01238.1.g00090.1.am.mkhc, Zpz_sc01631.1.g00040.1.am.mk, Zpz_sc01042.1.g00310.1.sm.mk, Zpz_sc00040.1.g00370.1.sm.mkhc, Zpz_sc02024.1.g00020.1.am.mk, Zpz_sc02393.1.g00110.1.sm.mkhc, Zpz_sc00221.1.g00060.1.sm.mk, Zpz_sc02264.1.g00040.1.sm.mkhc, Zpz_sc00189.1.g00050.1.am.mk, Zpz_sc00627.1.g00440.1.sm.mk, Zpz_sc00408.1.g00180.1.am.mk, Zpz_sc00341.1.g00330.1.am.mk, Zpz_sc01912.1.g00050.1.sm.mkhc,
Zpz_sc00596.1.g00140.1.am.mk, Zpz_sc02518.1.g00020.1.sm.mkhc, Zpz_sc00437.1.g00150.1.am.mk, Zpz_sc00965.1.g00060.1.am.mk, Zpz_sc00221.1.g00010.1.am.mk, Zpz_sc04211.1.g00020.1.am.mk, Zpz_sc00385.1.g00170.1.am.mk, Zpz_sc00280.1.g00100.1.am.mk, Zpz_sc01868.1.g00090.1.sm.mk, Zpz_sc02271.1.g00020.1.sm.mk, Zpz_sc01034.1.g00120.1.am.mkhc, Zpz_sc00733.1.g00130.1.am.mkhc, Zpz_sc02183.1.g00120.1.sm.mk, Zpz_sc00111.1.g00380.1.am.mk, Zpz_sc04160.1.g00010.1.am.mk, Zpz_sc01090.1.g00100.1.am.mk, Zpz_sc05793.1.g00010.1.am.mk, Zpz_sc01976.1.g00030.1.am.mkhc, Zpz_sc02413.1.g00080.1.am.mk, Zpz_sc00151.1.g00040.1.am.mk, Zpz_sc00031.1.g00890.1.am.mk, Zpz_sc00298.1.g00110.1.am.mk, Zpz_sc03881.1.g00020.1.am.mkhc, Zpz_sc00261.1.g00180.1.am.mk, Zpz_sc00970.1.g00100.1.am.mkhc,
Zpz_sc00833.1.g00100.1.am.mk, Zpz_sc00509.1.g00210.1.sm.mk, Zpz_sc01172.1.g00120.1.am.mkhc, Zpz_sc02030.1.g00080.1.am.mk, Zpz_sc03737.1.g00010.1.am.mk, Zpz_sc00450.1.g00020.1.sm.mk, Zpz_sc02028.1.g00100.1.sm.mkhc, Zpz_sc01325.1.g00070.1.am.mkhc, Zpz_sc00172.1.g00040.1.am.mk, Zpz_sc00395.1.g00090.1.am.mk, Zpz_sc00576.1.g00040.1.sm.mkhc, Zpz_sc05278.1.g00020.1.am.mk, Zpz_sc00947.1.g00040.1.am.mk, Zpz_sc02282.1.g00030.1.sm.mk, Zpz_sc00703.1.g00240.1.am.mk, Zpz_sc01890.1.g00070.1.am.mk, Zpz_sc01927.1.g00080.1.am.mkhc, Zpz_sc01299.1.g00060.1.sm.mk, Zpz_sc01539.1.g00130.1.sm.mk, Zpz_sc00166.1.g00120.1.am.mk, Zpz_sc01524.1.g00120.1.am.mk, Zpz_sc00100.1.g00140.1.sm.mk, Zpz_sc00944.1.g00150.1.sm.mkhc, Zpz_sc00026.1.g01060.1.am.mk, Zpz_sc04302.1.g00040.1.am.mk,
Zpz_sc00475.1.g00340.1.sm.mk, Zpz_sc02681.1.g00120.1.sm.mk, Zpz_sc02822.1.g00030.1.sm.mk, Zpz_sc01135.1.g00060.1.am.mk, Zpz_sc01930.1.g00200.1.am.mk, Zpz_sc04903.1.g00010.1.sm.mk, Zpz_sc00338.1.g00170.1.sm.mkhc, Zpz_sc00651.1.g00140.1.am.mk, Zpz_sc00212.1.g00210.1.am.mk, Zpz_sc03293.1.g00010.1.am.mk, Zpz_sc01622.1.g00010.1.am.mk, Zpz_sc02117.1.g00020.1.sm.mkhc, Zpz_sc02215.1.g00030.1.am.mk, Zpz_sc04544.1.g00010.1.am.mk, Zpz_sc00294.1.g00220.1.am.mk, Zpz_sc00944.1.g00060.1.sm.mkhc, Zpz_sc01753.1.g00050.1.sm.mkhc, Zpz_sc00534.1.g00130.1.am.mk, Zpz_sc00030.1.g00370.1.sm.mk, Zpz_sc00278.1.g00370.1.am.mk, Zpz_sc00098.1.g00190.1.am.mk, Zpz_sc01163.1.g00230.1.sm.mkhc, Zpz_sc00588.1.g00310.1.am.mk, Zpz_sc05109.1.g00010.1.am.mk, Zpz_sc00772.1.g00270.1.am.mkhc,
Zpz_sc02778.1.g00080.1.sm.mk, Zpz_sc00096.1.g00500.1.sm.mkhc, Zpz_sc00272.1.g00010.1.am.mk, Zpz_sc02456.1.g00070.1.am.mk, Zpz_sc01908.1.g00060.1.am.mk, Zpz_sc03741.1.g00060.1.am.mk, Zpz_sc00063.1.g00220.1.am.mk, Zpz_sc00831.1.g00140.1.am.mk, Zpz_sc00121.1.g00360.1.am.mk, Zpz_sc01056.1.g00190.1.sm.mk, Zpz_sc02608.1.g00060.1.sm.mkhc, Zpz_sc01553.1.g00050.1.sm.mkhc, Zpz_sc00650.1.g00160.1.am.mk, Zpz_sc02235.1.g00100.1.sm.mk, Zpz_sc00008.1.g01430.1.sm.mkhc, Zpz_sc00054.1.g00350.1.am.mk, Zpz_sc00146.1.g00290.1.am.mk, Zpz_sc05425.1.g00010.1.am.mk, Zpz_sc00034.1.g00380.1.am.mk, Zpz_sc00242.1.g00430.1.am.mk, Zpz_sc00088.1.g00370.1.am.mk, Zpz_sc05592.1.g00010.1.am.mk, Zpz_sc00057.1.g00440.1.sm.mkhc, Zpz_sc00144.1.g00170.1.am.mk, Zpz_sc00119.1.g00340.1.am.mk,
Zpz_sc01331.1.g00050.1.sm.mkhc, Zpz_sc03206.1.g00010.1.am.mkhc, Zpz_sc00072.1.g00310.1.am.mk, Zpz_sc03924.1.g00010.1.am.mk, Zpz_sc01305.1.g00080.1.am.mkhc, Zpz_sc00011.1.g00230.1.am.mk, Zpz_sc00300.1.g00290.1.am.mk, Zpz_sc00027.1.g00640.1.sm.mk, Zpz_sc00026.1.g00050.1.am.mk, Zpz_sc01133.1.g00060.1.am.mk, Zpz_sc06589.1.g00020.1.am.mk, Zpz_sc04065.1.g00020.1.sm.mkhc, Zpz_sc00701.1.g00020.1.sm.mk, Zpz_sc04320.1.g00020.1.sm.mk, Zpz_sc04569.1.g00040.1.sm.mk, Zpz_sc00011.1.g00370.1.sm.mkhc, Zpz_sc00675.1.g00040.1.am.mk, Zpz_sc00168.1.g00410.1.am.mk, Zpz_sc02968.1.g00050.1.sm.mkhc, Zpz_sc01210.1.g00090.1.sm.mk, Zpz_sc02769.1.g00050.1.es.mkhc, Zpz_sc01705.1.g00030.1.sm.mk, Zpz_sc00514.1.g00160.1.sm.mk, Zpz_sc00201.1.g00020.1.sm.mkhc, Zpz_sc00592.1.g00170.1.sm.mk,
Zpz_sc00043.1.g00540.1.am.mk, Zpz_sc00139.1.g00050.1.sm.mk, Zpz_sc00071.1.g00130.1.am.mk, Zpz_sc04375.1.g00020.1.sm.mk, Zpz_sc01064.1.g00080.1.am.mkhc, Zpz_sc01652.1.g00080.1.sm.mk, Zpz_sc01280.1.g00070.1.am.mk, Zpz_sc00077.1.g00270.1.sm.mkhc, Zpz_sc00035.1.g00140.1.am.mk, Zpz_sc05317.1.g00010.1.am.mk, Zpz_sc00443.1.g00100.1.sm.mkhc
